Fatty acid biosynthesis in Danio rerio

Class: Lipid metabolism. Proteins placed by automatic annotation (unreviewed entries).

Member: 3-hydroxyacyl-[acyl-carrier-protein] dehydratase (EC 4.2.1.59); 3-oxoacyl-[acyl-carrier-protein] reductase (EC 1.1.1.100); beta-ketoacyl-[acyl-carrier-protein] synthase I (EC 2.3.1.41); [acyl-carrier-protein] S-malonyltransferase (EC 2.3.1.39); enoyl-[acyl-carrier-protein] reductase (NADPH, Re-specific) (EC 1.3.1.39); enoyl-[acyl-carrier-protein] reductase (EC 1.3.1.104); oleoyl-[acyl-carrier-protein] hydrolase (EC 3.1.2.14); [acyl-carrier-protein] S-acetyltransferase (EC 2.3.1.38). Genes: fasn (E7F5V3)
  a (3R)-hydroxyacyl-[ACP] = a (2E)-enoyl-[ACP] + H2O [RHEA:13097]
  (3R)-hydroxydecanoyl-[ACP] = (2E)-decenoyl-[ACP] + H2O [RHEA:41860]
  a (3R)-hydroxyacyl-[ACP] + NADP(+) = a 3-oxoacyl-[ACP] + NADPH + H(+) [RHEA:17397]
  a fatty acyl-[ACP] + malonyl-[ACP] + H(+) = a 3-oxoacyl-[ACP] + holo-[ACP] + CO2 [RHEA:22836]
  holo-[ACP] + malonyl-CoA = malonyl-[ACP] + CoA [RHEA:41792]
  tetradecanoyl-[ACP] + malonyl-[ACP] + H(+) = 3-oxohexadecanoyl-[ACP] + holo-[ACP] + CO2 [RHEA:41900]
  hexanoyl-[ACP] + malonyl-[ACP] + H(+) = 3-oxooctanoyl-[ACP] + holo-[ACP] + CO2 [RHEA:41836]
  decanoyl-[ACP] + malonyl-[ACP] + H(+) = 3-oxododecanoyl-[ACP] + holo-[ACP] + CO2 [RHEA:41868]
  dodecanoyl-[ACP] + malonyl-[ACP] + H(+) = 3-oxotetradecanoyl-[ACP] + holo-[ACP] + CO2 [RHEA:41884]
  octanoyl-[ACP] + malonyl-[ACP] + H(+) = 3-oxodecanoyl-[ACP] + holo-[ACP] + CO2 [RHEA:41852]
  butanoyl-[ACP] + malonyl-[ACP] + H(+) = 3-oxohexanoyl-[ACP] + holo-[ACP] + CO2 [RHEA:41820]
  a 2,3-saturated acyl-[ACP] + NADP(+) = a (2E)-enoyl-[ACP] + NADPH + H(+) [RHEA:22564]
  (3R)-hydroxyhexadecanoyl-[ACP] = (2E)-hexadecenoyl-[ACP] + H2O [RHEA:41908]
  (3R)-hydroxyhexanoyl-[ACP] = (2E)-hexenoyl-[ACP] + H2O [RHEA:41828]
  3-oxodecanoyl-[ACP] + NADPH + H(+) = (3R)-hydroxydecanoyl-[ACP] + NADP(+) [RHEA:41856]
  (2E)-butenoyl-[ACP] + NADPH + H(+) = butanoyl-[ACP] + NADP(+) [RHEA:41812]
  3-oxooctanoyl-[ACP] + NADPH + H(+) = (3R)-hydroxyoctanoyl-[ACP] + NADP(+) [RHEA:41840]
  3-oxohexanoyl-[ACP] + NADPH + H(+) = (3R)-hydroxyhexanoyl-[ACP] + NADP(+) [RHEA:41824]
  hexadecanoyl-[ACP] + malonyl-[ACP] + H(+) = 3-oxooctadecanoyl-[ACP] + holo-[ACP] + CO2 [RHEA:41916]
  (3R)-hydroxytetradecanoyl-[ACP] = (2E)-tetradecenoyl-[ACP] + H2O [RHEA:41892]
  (3R)-hydroxydodecanoyl-[ACP] = (2E)-dodecenoyl-[ACP] + H2O [RHEA:41876]
  (3R)-hydroxyoctanoyl-[ACP] = (2E)-octenoyl-[ACP] + H2O [RHEA:41844]
  3-oxohexadecanoyl-[ACP] + NADPH + H(+) = (3R)-hydroxyhexadecanoyl-[ACP] + NADP(+) [RHEA:41904]
  (3R)-hydroxybutanoyl-[ACP] = (2E)-butenoyl-[ACP] + H2O [RHEA:41808]
  3-oxobutanoyl-[ACP] + NADPH + H(+) = (3R)-hydroxybutanoyl-[ACP] + NADP(+) [RHEA:41804]
  3-oxooctadecanoyl-[ACP] + NADPH + H(+) = (3R)-hydroxyoctadecanoyl-[ACP] + NADP(+) [RHEA:41920]
  tetradecanoyl-[ACP] + H2O = tetradecanoate + holo-[ACP] + H(+) [RHEA:30123]
  hexadecanoyl-[ACP] + H2O = hexadecanoate + holo-[ACP] + H(+) [RHEA:41932]
  (2E)-octenoyl-[ACP] + NADPH + H(+) = octanoyl-[ACP] + NADP(+) [RHEA:41848]
  (3R)-hydroxyoctadecanoyl-[ACP] = (2E)-octadecenoyl-[ACP] + H2O [RHEA:41924]
  holo-[ACP] + acetyl-CoA = acetyl-[ACP] + CoA [RHEA:41788]
  (2E)-decenoyl-[ACP] + NADPH + H(+) = decanoyl-[ACP] + NADP(+) [RHEA:41864]
  (2E)-dodecenoyl-[ACP] + NADPH + H(+) = dodecanoyl-[ACP] + NADP(+) [RHEA:41880]
  acetyl-[ACP] + malonyl-[ACP] + H(+) = 3-oxobutanoyl-[ACP] + holo-[ACP] + CO2 [RHEA:41800]
  3-oxotetradecanoyl-[ACP] + NADPH + H(+) = (3R)-hydroxytetradecanoyl-[ACP] + NADP(+) [RHEA:41888]
  (2E)-tetradecenoyl-[ACP] + NADPH + H(+) = tetradecanoyl-[ACP] + NADP(+) [RHEA:41896]
  (2E)-hexenoyl-[ACP] + NADPH + H(+) = hexanoyl-[ACP] + NADP(+) [RHEA:41832]
  (2E)-hexadecenoyl-[ACP] + NADPH + H(+) = hexadecanoyl-[ACP] + NADP(+) [RHEA:41912]
  3-oxododecanoyl-[ACP] + NADPH + H(+) = (3R)-hydroxydodecanoyl-[ACP] + NADP(+) [RHEA:41872]
  (2E)-octadecenoyl-[ACP] + NADPH + H(+) = octadecanoyl-[ACP] + NADP(+) [RHEA:41928]
Member: very-long-chain 3-oxoacyl-CoA synthase (EC 2.3.1.199). Genes: elovl1a (Q5XJ87), elovl4b (Q6P978), elovl4a (Q6PBM2), elovl7b (Q7ZTU5), elovl7a (Q7ZVN0), elovl1b (A0A0R4IT00)
  a very-long-chain acyl-CoA + malonyl-CoA + H(+) = a very-long-chain 3-oxoacyl-CoA + CO2 + CoA [RHEA:32727]
Member: [acyl-carrier-protein] S-malonyltransferase (EC 2.3.1.39). Genes: mcat (Q5RGV8), fasn2 (U3JAJ7), pks1 (A0A8N7T6L7)
  holo-[ACP] + malonyl-CoA = malonyl-[ACP] + CoA [RHEA:41792]
Member: very-long-chain (3R)-3-hydroxyacyl-CoA dehydratase (EC 4.2.1.134). Genes: hacd3 (B3DGL9), hacd2 (Q803P3), hacd1 (A0A0G2L0Q2), hacd4 (A0A8M1NVN2)
  a very-long-chain (3R)-3-hydroxyacyl-CoA = a very-long-chain (2E)-enoyl-CoA + H2O [RHEA:45812]
  (3R)-hydroxyhexadecanoyl-CoA = (2E)-hexadecenoyl-CoA + H2O [RHEA:39159]
Other members. Genes: elovl4a (A0ACM8Q3A3), elovl4b (A0ACM8Q3C3), elovl1a (A0ACM8Q5T4)
